One carbon pool by folate - Streptomyces huasconensis
KEGG pathway shk00670
Organism: Streptomyces huasconensis (Prokaryotes > Bacteria > Actinomycetota > Streptomyces)
The steps and any description are KEGG's general ones. This genome's genes are matched to them by orthology.
Class: Metabolism > Metabolism of cofactors and vitamins

## C1-unit interconversion, prokaryotes (module M00140, partly present)
1) Tetrahydrofolate <=> 5,10-Methylenetetrahydrofolate. 5,10-Methylenetetrahydrofolate + Glycine + H2O <=> Tetrahydrofolate + L-Serine (R00945, EC 2.1.2.1). Catalysed by glycine hydroxymethyltransferase: J2N69_25435, J2N69_26035, J2N69_22720.
2) 5,10-Methylenetetrahydrofolate <=> 5,10-Methenyltetrahydrofolate. 5,10-Methylenetetrahydrofolate + NADP+ <=> 5,10-Methenyltetrahydrofolate + NADPH (R01220, EC 1.5.1.5). Catalysed by methylenetetrahydrofolate dehydrogenase (NADP+) / methenyltetrahydrofolate cyclohydrolase: J2N69_22570.
3) 5,10-Methenyltetrahydrofolate <=> 10-Formyltetrahydrofolate. 5,10-Methenyltetrahydrofolate + H2O <=> 10-Formyltetrahydrofolate + H+ (R01655, EC 3.5.4.9). Catalysed by methylenetetrahydrofolate dehydrogenase (NADP+) / methenyltetrahydrofolate cyclohydrolase: J2N69_22570.
4) 10-Formyltetrahydrofolate <=> Tetrahydrofolate. Reaction R00943. No gene is listed for this step.

## Further reactions
  5-Methyltetrahydrofolate <=> Tetrahydrofolate. 5-Methyltetrahydrofolate + L-Homocysteine <=> Tetrahydrofolate + L-Methionine (R00946, EC 2.1.1.13). Catalysed by 5-methyltetrahydrofolate--homocysteine methyltransferase: metH (J2N69_06405).
  Tetrahydrofolate <=> 5,10-Methylenetetrahydrofolate. [Protein]-S8-aminomethyldihydrolipoyllysine + Tetrahydrofolate <=> Dihydrolipoylprotein + 5,10-Methylenetetrahydrofolate + Ammonia (R04125, EC 2.1.2.10). Catalysed by glycine cleavage system T protein (aminomethyltransferase): gcvT (J2N69_26045).
  5,10-Methylenetetrahydrofolate <=> Tetrahydrofolate. 5,10-Methylenetetrahydrofolate + dUMP + NADPH + H+ <=> Tetrahydrofolate + dTMP + NADP+ (R06613, EC 2.1.1.148). Catalysed by thymidylate synthase (FAD): thyX (J2N69_27410), thyX (J2N69_16025).
  5,10-Methylenetetrahydrofolate => 5-Methyltetrahydrofolate. 5-Methyltetrahydrofolate + NAD+ <=> 5,10-Methylenetetrahydrofolate + NADH + H+ (R07168, EC 1.5.1.54). Catalysed by methylenetetrahydrofolate reductase (NADH): metF (J2N69_09030).
  5,10-Methenyltetrahydrofolate => Folinic acid. Folinic acid <=> 5,10-Methenyltetrahydrofolate + H2O (R02300, EC 2.1.2.10). Catalysed by glycine cleavage system T protein (aminomethyltransferase): gcvT.
  Folinic acid => 5,10-Methenyltetrahydrofolate. ATP + Folinic acid + H+ <=> ADP + Orthophosphate + 5,10-Methenyltetrahydrofolate (R02301, EC 6.3.3.2). Catalysed by 5-formyltetrahydrofolate cyclo-ligase: J2N69_14895.
  5,10-Methenyltetrahydrofolate => Tetrahydrofolate. 5'-Phosphoribosylglycinamide + 5,10-Methenyltetrahydrofolate + H2O <=> 5'-Phosphoribosyl-N-formylglycinamide + Tetrahydrofolate (R04326, EC 2.1.2.2). Catalysed by phosphoribosylglycinamide formyltransferase 1: purN (J2N69_22555).
  10-Formyltetrahydrofolate => Tetrahydrofolate. 10-Formyltetrahydrofolate + H2O <=> Formate + Tetrahydrofolate (R00944, EC 3.5.1.10). Catalysed by formyltetrahydrofolate deformylase: purU (J2N69_15715).
  10-Formyltetrahydrofolate => Tetrahydrofolate. L-Methionyl-tRNA + 10-Formyltetrahydrofolate <=> Tetrahydrofolate + N-Formylmethionyl-tRNA (R03940, EC 2.1.2.9). Catalysed by methionyl-tRNA formyltransferase: J2N69_34370, fmt (J2N69_05390).
  10-Formyltetrahydrofolate <=> Tetrahydrofolate. 10-Formyltetrahydrofolate + 5'-Phosphoribosylglycinamide <=> Tetrahydrofolate + 5'-Phosphoribosyl-N-formylglycinamide (R04325, EC 2.1.2.2). Catalysed by phosphoribosylglycinamide formyltransferase 1: purN.
  10-Formyltetrahydrofolate <=> Tetrahydrofolate. 10-Formyltetrahydrofolate + 1-(5'-Phosphoribosyl)-5-amino-4-imidazolecarboxamide <=> Tetrahydrofolate + 1-(5'-Phosphoribosyl)-5-formamido-4-imidazolecarboxamide (R04560, EC 2.1.2.3). Catalysed by phosphoribosylaminoimidazolecarboxamide formyltransferase / IMP cyclohydrolase: purH (J2N69_22560).

## Modules complete in this genome
  Methionine degradation (M00035)
  Cysteine biosynthesis, homocysteine + serine => cysteine (M00338)
  Glycine cleavage system (M00621)
